# Phosphotransferase system (PTS) - Pseudonocardia sp. EC080619-01
KEGG pathway pecq02060
Organism: Pseudonocardia sp. EC080619-01 (Prokaryotes > Bacteria > Actinomycetota > Pseudonocardia)
Genes are placed on KEGG's reference pathway by orthology. The organism may not use every step.
Class: Environmental Information Processing > Membrane transport

Interactions and regulation (reference wiring, genes placed by orthology):
* Key: -> activation, -| inhibition, => induced expression, =| repressed expression, --- binding, -+- dissociation, ..> indirect effect, -/- lost interaction, ... state change.
* AD017_14785 [ptsI] -> AD017_11925 [ptsH]/AD017_14760 [ptsH] (phosphorylation)
* AD017_11925 [ptsH]/AD017_14760 [ptsH] -> AD017_11940 [crr]; AD017_11930 [nagE] (phosphorylation)
* AD017_11940 [crr] is linked to D-Glucose 6-phosphate (relation type not given)
* AD017_11930 [nagE] is linked to N-Acetyl-D-glucosamine 6-phosphate (relation type not given)
* AD017_11940 [crr] is linked to Maltose 6'-phosphate/D-Glucose 6-phosphate (relation type not given)
* AD017_11940 [crr] is linked to Arbutin 6-phosphate/Salicin 6-phosphate/6-Phospho-beta-D-glucosyl-(1,4)-D-glucose (relation type not given)
* AD017_11940 [crr] is linked to N-Acetylmuramic acid 6-phosphate (relation type not given)
* AD017_11940 [crr] is linked to alpha,alpha'-Trehalose 6-phosphate (relation type not given)
* AD017_14785 [ptsI] -> AD017_04535 [fruB]/AD017_11925 [ptsH]/AD017_14760 [ptsH] (phosphorylation)
* AD017_04535 [fruB]/AD017_11925 [ptsH]/AD017_14760 [ptsH] -> AD017_14765 [fruA]/AD017_14770 [fruB] (phosphorylation)
* D-Glucose is linked to AD017_11940 [crr] (relation type not given)
* AD017_14775 [fruK] is linked to beta-D-Fructose 1,6-bisphosphate (relation type not given)
* N-Acetyl-D-glucosamine is linked to AD017_11930 [nagE] (relation type not given)
* Maltose/D-Glucose is linked to AD017_11940 [crr] (relation type not given)
* Arbutin/Salicin/Cellobiose is linked to AD017_11940 [crr] (relation type not given)
* alpha,alpha-Trehalose is linked to AD017_11940 [crr] (relation type not given)
* N-Acetylmuramate is linked to AD017_11940 [crr] (relation type not given)

Genes:
* AD017_14785: phosphoenolpyruvate-protein phosphotransferase [K08483; EC 2.7.3.9]
* AD017_11925: phosphotransferase [K02784]
* AD017_14760: phosphocarrier protein HPr [K02784]
* AD017_11940: PTS glucose transporter subunit IIA [K02777; EC 2.7.1.-]
* AD017_11930: PTS N-acetylglucosamine transporter subunit IIBC [K02804; EC 2.7.1.193]
* AD017_04535: multiphosphoryl transfer protein (MTP) [K23993; EC 2.7.3.9, 2.7.1.202]
* AD017_14765: PTS fructose transporter subunit IIBC [K02770; EC 2.7.1.202]
* AD017_14770: PTS fructose transporter subunit IIA [K02768; EC 2.7.1.202]
* AD017_14775: phosphofructokinase [K00882; EC 2.7.1.56]
